Isoleucine biosynthesis from threonine

Organism: Zoysia japonica
Source: Plant Reactome R-ZJA-1119460; GO: L-isoleucine biosynthetic process (GO:1901705)

Inferred computationally, by protein orthology, from the curated rice pathway; names of forms and residue numbers follow that pathway's proteins.

Part of: Amino acid biosynthesis

Steps in order:

1. threonine ammonia-lyase
L-Thr → 2OBUTA + NH3
Takes place in: cytosol
Catalyst: Homologues of cysteine synthase (LOC_OS03G50510.1), threonine deaminase activity (EC 4.3.1.19)
Where:
  L-Thr = L-threonine zwitterion
  2OBUTA = 2-oxobutanoate
  Homologues of cysteine synthase (LOC_OS03G50510.1) = any of Zjn_sc00014.1.g01990.1.sm.mkhc, Zjn_sc00013.1.g02140.1.am.mkhc
Followed by: step 2

2. acetolactate synthase
2OBUTA + PYR → 2-aceto-2-hydroxy-butyrate + CO2
Takes place in: cytosol
Catalyst: acetolactate synthase, acetolactate synthase activity (EC 2.2.1.6)
Where:
  PYR = pyruvate
  2-aceto-2-hydroxy-butyrate = (S)-2-acetyl-2-hydroxybutanoic acid
  acetolactate synthase = any of Homologues of ACT domain containing protein (LOC_OS11G14950.1), Zjn_sc00017.1.g04940.1.am.mk, Homologues of MYB family transcription factor (LOC_OS02G34630.1), Homologues of Indole-3-pyruvic acid decarboxylase (LOC_OS07G49250.1), Homologues of CBS domain containing membrane protein (LOC_OS03G52690.1), Homologues of tartronate-semialdehyde synthase
  Homologues of ACT domain containing protein (LOC_OS11G14950.1) = any of Zjn_sc00037.1.g01970.1.am.mkhc, Zjn_sc00017.1.g00960.1.sm.mkhc, Zjn_sc01886.1.g00010.1.sm.mkhc, Zjn_sc00109.1.g00970.1.am.mkhc
  Homologues of MYB family transcription factor (LOC_OS02G34630.1) = any of Zjn_sc00017.1.g03580.1.sm.mkhc, Zjn_sc00020.1.g01250.1.sm.mkhc
  Homologues of Indole-3-pyruvic acid decarboxylase (LOC_OS07G49250.1) = any of Zjn_sc00011.1.g04950.1.sm.mkhc, Zjn_sc00012.1.g06840.1.sm.mkhc, Zjn_sc00371.1.g00010.1.sm.mk, Zjn_sc00044.1.g05360.1.am.mk, Zjn_sc00005.1.g05320.1.am.mk, Zjn_sc00025.1.g04670.1.sm.mkhc, Zjn_sc03467.1.g00010.1.am.mk, Zjn_sc00002.1.g05050.1.sm.mkhc, Zjn_sc00003.1.g03650.1.sm.mkhc
  Homologues of CBS domain containing membrane protein (LOC_OS03G52690.1) = any of Zjn_sc00013.1.g03730.1.sm.mkhc, Zjn_sc00014.1.g03470.1.sm.mkhc
  Homologues of tartronate-semialdehyde synthase = any of Zjn_sc00011.1.g04950.1.sm.mkhc, Zjn_sc00012.1.g06840.1.sm.mkhc, Zjn_sc00371.1.g00010.1.sm.mk, Zjn_sc00044.1.g05360.1.am.mk, Zjn_sc00005.1.g05320.1.am.mk, Zjn_sc00025.1.g04670.1.sm.mkhc, Zjn_sc03467.1.g00010.1.am.mk, Zjn_sc00002.1.g05050.1.sm.mkhc, Zjn_sc00003.1.g03650.1.sm.mkhc
Followed by: step 3

3. ketol-acid reductoisomerase
2-aceto-2-hydroxy-butyrate + NADPH + H+ → 2,3-dihydroxy-3-methylvalerate + NADP+
Takes place in: cytosol
Catalyst: Homologues of ketol-acid reductoisomerase (LOC_OS05G49800.1), ketol-acid reductoisomerase activity (EC 1.1.1.86)
Where:
  2,3-dihydroxy-3-methylvalerate = (2R,3R)-2,3-dihydroxy-3-methylpentanoic acid
  Homologues of ketol-acid reductoisomerase (LOC_OS05G49800.1) = any of Zjn_sc00029.1.g00470.1.sm.mkhc, Zjn_sc00027.1.g01150.1.sm.mkhc
Followed by: step 4

4. dihydroxy-acid dehydratase
2,3-dihydroxy-3-methylvalerate → 2-keto-3-methyl-valerate + H2O
Takes place in: cytosol
Catalyst: Zjn_sc00015.1.g07990.1.sm.mkhc, dihydroxy-acid dehydratase activity (EC 4.2.1.9)
Where:
  2-keto-3-methyl-valerate = (S)-3-methyl-2-oxovaleric acid
Followed by: step 5

5. branched-chain amino acid aminotransferase
2-keto-3-methyl-valerate + L-Glu → L-Ile + 2OG
Takes place in: cytosol
Catalyst: Homologues of aminotransferase domain containing protein (LOC_OS04G47190.1), branched-chain-amino-acid:2-oxoglutarate transaminase activity (EC 2.6.1.42)
Where:
  L-Glu = L-glutamate(1-)
  L-Ile = L-isoleucine zwitterion
  2OG = 2-oxoglutarate(2-)
  Homologues of aminotransferase domain containing protein (LOC_OS04G47190.1) = any of Zjn_sc00003.1.g07440.1.sm.mkhc, Zjn_sc00002.1.g09450.1.sm.mkhc, Zjn_sc00002.1.g17400.1.sm.mkhc, Zjn_sc00102.1.g00580.1.am.mkhc

Genes (27): Zjn_sc00002.1.g05050.1.sm.mkhc, Zjn_sc00002.1.g09450.1.sm.mkhc, Zjn_sc00002.1.g17400.1.sm.mkhc, Zjn_sc00003.1.g03650.1.sm.mkhc, Zjn_sc00003.1.g07440.1.sm.mkhc, Zjn_sc00005.1.g05320.1.am.mk, Zjn_sc00011.1.g04950.1.sm.mkhc, Zjn_sc00012.1.g06840.1.sm.mkhc, Zjn_sc00013.1.g02140.1.am.mkhc, Zjn_sc00013.1.g03730.1.sm.mkhc, Zjn_sc00014.1.g01990.1.sm.mkhc, Zjn_sc00014.1.g03470.1.sm.mkhc, Zjn_sc00015.1.g07990.1.sm.mkhc, Zjn_sc00017.1.g00960.1.sm.mkhc, Zjn_sc00017.1.g03580.1.sm.mkhc, Zjn_sc00017.1.g04940.1.am.mk, Zjn_sc00020.1.g01250.1.sm.mkhc, Zjn_sc00025.1.g04670.1.sm.mkhc, Zjn_sc00027.1.g01150.1.sm.mkhc, Zjn_sc00029.1.g00470.1.sm.mkhc, Zjn_sc00037.1.g01970.1.am.mkhc, Zjn_sc00044.1.g05360.1.am.mk, Zjn_sc00102.1.g00580.1.am.mkhc, Zjn_sc00109.1.g00970.1.am.mkhc, Zjn_sc00371.1.g00010.1.sm.mk, Zjn_sc01886.1.g00010.1.sm.mkhc, Zjn_sc03467.1.g00010.1.am.mk